Organism: Capsicum annuum
Source: MapMan bin assignment (PLAZA 5.0)

Genes assigned to this bin (1):
- CAN.G410.16

MapMan bin: Cell cycle organisation > DNA replication > telomere replication > telomere integrity maintenance complex > component STN1
Identifier: 13.2.5.2.1
Parent bin: Cell cycle organisation > DNA replication > telomere replication > telomere integrity maintenance complex
